Protein lipoylation via endogenous pathway in Agromyces intestinalis

Class: Protein modification. Proteins placed by automatic annotation (unreviewed entries).

Sub-pathway: protein N(6)-(lipoyl)lysine from octanoyl-[acyl-carrier-protein]
Step 1 of 2: lipoyl(octanoyl) transferase (EC 2.3.1.181). Genes: lipB (FLP10_00395, A0A5C1YDI3)
  octanoyl-[ACP] + L-lysyl-[protein] = N(6)-octanoyl-L-lysyl-[protein] + holo-[ACP] + H(+) [RHEA:17665]
Step 2 of 2: lipoyl synthase (EC 2.8.1.8). Genes: lipA (FLP10_00400, A0A5C1YBV6)
  [[Fe-S] cluster scaffold protein carrying a second [4Fe-4S](2+) cluster] + N(6)-octanoyl-L-lysyl-[protein] + 2 oxidized [2Fe-2S]-[ferredoxin] + 2 S-adenosyl-L-methionine + 4 H(+) = [[Fe-S] cluster scaffold protein] + N(6)-[(R)-dihydrolipoyl]-L-lysyl-[protein] + 4 Fe(3+) + 2 hydrogen sulfide + 2 5'-deoxyadenosine + 2 L-methionine + 2 reduced [2Fe-2S]-[ferredoxin] [RHEA:16585]
